Organism: Streptococcus acidominimus. Proteins placed by automatic annotation (unreviewed entries).

Sub-pathway: L-leucine from 3-methyl-2-oxobutanoate
Step 1 of 4: 2-isopropylmalate synthase (EC 2.3.3.13). Genes: leuA (BU200_08150, A0A1Q8EBX5)
  3-methyl-2-oxobutanoate + acetyl-CoA + H2O = (2S)-2-isopropylmalate + CoA + H(+) [RHEA:21524]
Step 2 of 4: 3-isopropylmalate dehydratase (EC 4.2.1.33). Genes: leuC (BU200_08165, A0A1Q8EBX2), leuD (BU200_08170, A0A1Q8EBX7)
  (2R,3S)-3-isopropylmalate = (2S)-2-isopropylmalate [RHEA:32287]
Step 3 of 4: 3-isopropylmalate dehydrogenase (EC 1.1.1.85). Genes: leuB (BU200_08155, A0A1Q8EBW9)
  (2R,3S)-3-isopropylmalate + NAD(+) = 4-methyl-2-oxopentanoate + CO2 + NADH [RHEA:32271]
Step 4 of 4: branched-chain-amino-acid transaminase (EC 2.6.1.42). Genes: BU200_02395 (A0A1Q8EEY0)
  L-isoleucine + 2-oxoglutarate = (S)-3-methyl-2-oxopentanoate + L-glutamate [RHEA:24801]
  L-leucine + 2-oxoglutarate = 4-methyl-2-oxopentanoate + L-glutamate [RHEA:18321]
  L-valine + 2-oxoglutarate = 3-methyl-2-oxobutanoate + L-glutamate [RHEA:24813]

Pathway: L-leucine biosynthesis (amino-acid biosynthesis) in Streptococcus acidominimus.
